Linoleic acid metabolism - Meleagris gallopavo (turkey)
KEGG pathway mgp00591
Organism: Meleagris gallopavo (turkey) (Eukaryotes > Animals > Birds > Galliformes)
Derived from the reference map by orthology, which does not show that the pathway is active here.
Class: Metabolism > Lipid metabolism

## Reactions
  Phosphatidylcholine => Linoleate. Phosphatidylcholine + H2O <=> 1-Acyl-sn-glycero-3-phosphocholine + Linoleate (R07064, EC 3.1.1.4). Catalysed by secretory phospholipase A2: LOC100539729 (100539729), PLA2G10 (100542392), LOC100543329 (100543329), LOC100543487 (100543487), PLA2G12A (100543922), PLA2G12B (100546810), LOC100551023 (100551023), LOC100551192 (100551192), PROCA1 (104913968), LOC104914211 (104914211), LOC116216161 (116216161), PLA2G3 (146543199); phospholipase B1, membrane-associated: PLB1 (100546393); cytosolic phospholipase A2: LOC100542475 (100542475), LOC100542789 (100542789), LOC100543408 (100543408), PLA2G4F (100543562), PLA2G4B (100547726), PLA2G4A (100549476), LOC104911084 (104911084), LOC109367730 (109367730), LOC109367980 (109367980), LOC146544289 (146544289); calcium-independent phospholipase A2: PLA2G6 (100549498).
  Linoleate => 9(10)-EpOME. Linoleate + Oxygen + NADPH + H+ <=> 9(10)-EpOME + NADP+ + H2O (R07055, EC 1.14.14.1). Catalysed by cytochrome P450 family 2 subfamily C: 100544448, LOC104915610 (104915610); cytochrome P450 family 2 subfamily J: 100547794, LOC100549121 (100549121), 104912427, 104912428, 104912494, LOC146543743 (146543743); cytochrome P450 family 3 subfamily A: CYP3A80 (678668), CYP3A37 (678669).
  Linoleate => 12(13)-EpOME. Linoleate + Oxygen + NADPH + H+ <=> 12(13)-EpOME + NADP+ + H2O (R07056, EC 1.14.14.1). Catalysed by cytochrome P450 family 2 subfamily C: 100544448, LOC104915610; cytochrome P450 family 2 subfamily J: 100547794, LOC100549121, 104912427, 104912428, 104912494, LOC146543743; cytochrome P450 family 3 subfamily A: CYP3A80, CYP3A37.
